L-lysine degradation via saccharopine pathway in Leptospira saintgironsiae

Class: Amino-acid degradation. Proteins placed by automatic annotation (unreviewed entries).

Sub-pathway: glutaryl-CoA from L-lysine
Step 6 of 6: dihydrolipoyllysine-residue succinyltransferase (EC 2.3.1.61). Genes: CH362_17605 (A0A2M9Y8B5)
  N(6)-[(R)-dihydrolipoyl]-L-lysyl-[protein] + succinyl-CoA = N(6)-[(R)-S(8)-succinyldihydrolipoyl]-L-lysyl-[protein] + CoA [RHEA:15213]
